AGORA2 Enterobacter cancerogenus ATCC 35316: Glutathione metabolism
Organism: Enterobacter cancerogenus ATCC 35316
8 reactions and 15 genes.

1. (5-Glutamyl)-peptide:amino-acid 5-glutamyltransferase (5GLUP5T1), EC 2.3.2.2
   L-3-Cyanoalanine + L-glutamate + proton ⇌ gamma-Glutamyl-beta-cyanoalanine + Water  (cytosol)
   Genes: 500639.8.peg.2802 or 500639.8.peg.3060

2. (5-Glutamyl)-peptide:amino-acid 5-glutamyltransferase (5GLUP5T2), EC 2.3.2.2
   L-3-Cyanoalanine + L-glutamate + 2 proton → gamma-Glutamyl-3-aminopropiononitrile + Carbon dioxide + Water  (cytosol)
   Genes: 500639.8.peg.2802 or 500639.8.peg.3060

3. Alanyl Aminopeptidase (Cys-Gly) (AMPTASECG), EC 3.4.11.1, 3.4.11.2, 3.4.11.23, 3.4.13.-, 3.4.13.18
   L-cysteinylglycine + Water → L-cysteine + Glycine  (cytosol)
   Genes: 500639.8.peg.16 or 500639.8.peg.2171 or 500639.8.peg.233 or 500639.8.peg.273 or 500639.8.peg.2809 or 500639.8.peg.360 or 500639.8.peg.3812 or 500639.8.peg.658 or 500639.8.peg.658 or 500639.8.peg.788

4. Gamma-Glutamylcysteine Synthetase (GLUCYS), EC 6.3.2.2
   ATP + L-cysteine + L-glutamate → ADP + gamma-L-Glutamyl-L-cysteine + proton + hydrogenphosphate  (cytosol)
   Genes: 500639.8.peg.3299

5. Glutathione Synthetase (GTHS), EC 6.3.2.3
   ATP + gamma-L-Glutamyl-L-cysteine + Glycine → ADP + Reduced glutathione + proton + hydrogenphosphate  (cytosol)
   Genes: 500639.8.peg.3520

6. Glutathione Peroxidase (GTHP), EC 1.11.1.9
   2 Reduced glutathione + Hydrogen peroxide → Oxidized glutathione + 2 Water  (cytosol)
   Genes: 500639.8.peg.1042

7. glutathione disulfide reductase (GTHRD), EC 1.8.1.7
   2 Reduced glutathione + Nicotinamide adenine dinucleotide phosphate ⇌ Oxidized glutathione + proton + Nicotinamide adenine dinucleotide phosphate - reduced  (cytosol)
   Genes: 500639.8.peg.3117

8. Gamma-glutamyltransferase (GGTA), EC 2.3.2.2
   L-cysteinylglycine + L-glutamate → Reduced glutathione + Water  (cytosol)
   Genes: 500639.8.peg.2802 or 500639.8.peg.3060